Pyridoxal 5'-phosphate biosynthesis in Methanolobus halotolerans

Class: Cofactor biosynthesis. Proteins placed by automatic annotation (unreviewed entries).

Member: pyridoxal 5'-phosphate synthase (glutamine hydrolyzing) (EC 4.3.3.6). Genes: pdxS (CUN85_10645, A0A4E0Q3B1)
  aldehydo-D-ribose 5-phosphate + D-glyceraldehyde 3-phosphate + L-glutamine = pyridoxal 5'-phosphate + L-glutamate + phosphate + 3 H2O + H(+) [RHEA:31507]
Member: pyridoxal 5'-phosphate synthase (glutamine hydrolyzing) (EC 4.3.3.6); glutaminase (EC 3.5.1.2). Genes: pdxT (CUN85_10650, A0A4E0QQJ2)
  aldehydo-D-ribose 5-phosphate + D-glyceraldehyde 3-phosphate + L-glutamine = pyridoxal 5'-phosphate + L-glutamate + phosphate + 3 H2O + H(+) [RHEA:31507]
  L-glutamine + H2O = L-glutamate + NH4(+) [RHEA:15889]
